Organism: Rugamonas DEMB1, genome GCF_029834475.1 (Betaproteobacteria); 28 of 33 orthologous groups of one pathway present.

- RplA, Ribosomal protein L1 (COG0081): QC826_RS27710 (WP_093390825.1, 231 aa)
- RplB, Ribosomal protein L2 (COG0090): QC826_RS27300 (WP_093390447.1, 275 aa)
- RplC, Ribosomal protein L3 (COG0087): QC826_RS27315 (WP_093390444.1, 218 aa)
- RplD, Ribosomal protein L4 (COG0088): QC826_RS27310 (WP_093390445.1, 206 aa)
- RplF, Ribosomal protein L6P/L9E (COG0097): QC826_RS27240 (WP_093390457.1, 177 aa)
- RplI, Ribosomal protein L9 (COG0359): QC826_RS06650 (WP_093387867.1, 150 aa)
- RplJ, Ribosomal protein L10 (COG0244): QC826_RS27705 (WP_093390851.1, 179 aa)
- RplK, Ribosomal protein L11 (COG0080): QC826_RS27715 (WP_093390824.1, 143 aa)
- RplL, Ribosomal protein L7/L12 (COG0222): QC826_RS27700 (WP_093390852.1, 123 aa)
- RplM, Ribosomal protein L13 (COG0102): QC826_RS24830 (WP_093389920.1, 142 aa)
- RplN, Ribosomal protein L14 (COG0093): QC826_RS27265 (WP_093390453.1, 122 aa)
- RplO, Ribosomal protein L15 (COG0200): QC826_RS27220 (WP_008444334.1, 143 aa)
- RplP, Ribosomal protein L16/L10AE (COG0197): QC826_RS27280 (WP_093390450.1, 139 aa)
- RplQ, Ribosomal protein L17 (COG0203): QC826_RS27180 (WP_093390463.1, 131 aa)
- RplR, Ribosomal protein L18 (COG0256): QC826_RS27235 (WP_093390458.1, 120 aa)
- RplS, Ribosomal protein L19 (COG0335): QC826_RS22330 (WP_093386003.1, 127 aa)
- RplT, Ribosomal protein L20 (COG0292): QC826_RS16595 (WP_093383772.1, 119 aa)
- RplV, Ribosomal protein L22 (COG0091): QC826_RS27290 (WP_174900687.1, 110 aa)
- RplW, Ribosomal protein L23 (COG0089): QC826_RS27305 (WP_093390446.1, 105 aa)
- RplX, Ribosomal protein L24 (COG0198): QC826_RS27260 (WP_093390454.1, 104 aa)
- RplY, Ribosomal protein L25 (general stress protein Ctc) (COG1825): QC826_RS26945 (WP_093390500.1, 211 aa)
- RpmA, Ribosomal protein L27 (COG0211): QC826_RS23455 (WP_093387645.1, 90 aa)
- RpmC, Ribosomal protein L29 (COG0255): QC826_RS27275 (WP_093390451.1, 63 aa)
- RpmD, Ribosomal protein L30/L7E (COG1841): QC826_RS27225 (WP_217429967.1, 59 aa)
- RpmE, Ribosomal protein L31 (COG0254): QC826_RS01845 (WP_093382148.1, 89 aa)
- RpmG, Ribosomal protein L33 (COG0267): QC826_RS04920 (WP_093384732.1, 55 aa)
- RpmI, Ribosomal protein L35 (COG0291): QC826_RS16600 (WP_093384226.1, 65 aa)
- RpmJ, Ribosomal protein L36 (COG0257): QC826_RS27205 (WP_005663407.1, 37 aa)
Not found in this genome: RplE (COG0094), RplU (COG0261), RpmB (COG0227), RpmF (COG0333), RpmH (COG0230)

Pathway or system: Ribosome 50S subunit.
